Chromatin organisation > post-translational histone modification > histone methylation > lysine methylation > class-I histone methyltransferase activities > PRC2 histone methylation complex > associated protein factors > chromatin-silencing modulator (BLI)
Cucumis sativus, MapMan bin assignment (MapMan store resource 536)

Identifier: 12.3.1.1.2.1.2.3
Parent bin: Chromatin organisation > post-translational histone modification > histone methylation > lysine methylation > class-I histone methyltransferase activities > PRC2 histone methylation complex > associated protein factors

Genes assigned to this bin (1):
- csav3_2g012280
